Organism: Phyllostachys edulis
Source: MapMan bin assignment (PLAZA 5.0)

Transcriptional regulator (1):
PH02Gene03008

Transcriptional key regulator (2):
PH02Gene16333, PH02Gene04010

Acyl-CoA synthetase (2):
PH02Gene17189 PH02Gene29549

Fatty acyl-CoA reductase (1):
PH02Gene23057

Hydroxyalkyl alpha-pyrone synthase (4):
PH02Gene11618, PH02Gene24703, PH02Gene30447, PH02Gene37360

Tetraketide alpha-pyrone reductase (3):
PH02Gene04641, PH02Gene07057, PH02Gene13217

Medium-chain fatty acid hydroxylase (1):
PH02Gene10133

Long-chain fatty acid hydroxylase (3):
PH02Gene35028 PH02Gene35029 PH02Gene37763

MapMan bin: Cell wall organisation > sporopollenin > biosynthesis
Identifier: 21.8.1
Parent bin: Cell wall organisation > sporopollenin
Child terms with annotated genes: Cell wall organisation > sporopollenin > biosynthesis > transcriptional regulator (MS1) (1); Cell wall organisation > sporopollenin > biosynthesis > transcriptional key regulator (MS188) (2); Cell wall organisation > sporopollenin > biosynthesis > acyl-CoA synthetase (ACS5) (2); Cell wall organisation > sporopollenin > biosynthesis > fatty acyl-CoA reductase (MS2) (1); Cell wall organisation > sporopollenin > biosynthesis > hydroxyalkyl alpha-pyrone synthase (4); Cell wall organisation > sporopollenin > biosynthesis > tetraketide alpha-pyrone reductase (TKPR) (3); Cell wall organisation > sporopollenin > biosynthesis > medium-chain fatty acid hydroxylase (DEX2) (1); Cell wall organisation > sporopollenin > biosynthesis > long-chain fatty acid hydroxylase (3)
